Organism: Glacieibacterium arshaanense. Proteins placed by automatic annotation (unreviewed entries).

Sub-pathway: glutaryl-CoA from L-lysine
Step 6 of 6: dihydrolipoyllysine-residue succinyltransferase (EC 2.3.1.61). Genes: odhB (EUV02_09475, A0A4Y9EMY6)
  N(6)-[(R)-dihydrolipoyl]-L-lysyl-[protein] + succinyl-CoA = N(6)-[(R)-S(8)-succinyldihydrolipoyl]-L-lysyl-[protein] + CoA [RHEA:15213]

Pathway: L-lysine degradation via saccharopine pathway (amino-acid degradation) in Glacieibacterium arshaanense.
